Organism: Mus musculus (translated from human by orthology)
Evidence: text mining, prediction, high-throughput screens or automatic expansion of pathway diagrams; not curated as such by hand

Text-mined or predicted regulation:
- Transcription factors without a cited paper, each regulates transcription of [this gene product]: Ar, Cebpa, Ctcf, Egr1, Foxa1 [PAZAR, DoRothEA confidence D]; Otx2 [ReMap, DoRothEA confidence D]; Stat1 [JASPAR, PAZAR, DoRothEA confidence C]

Target: Slc5a12
Identifier: Q49B93
Protein name: Sodium-coupled monocarboxylate transporter 2